L-proline biosynthesis in Leptospira ryugenii

Class: Amino-acid biosynthesis. Proteins placed by automatic annotation (unreviewed entries).

Sub-pathway: L-glutamate 5-semialdehyde from L-glutamate
Step 1 of 2: glutamate 5-kinase (EC 2.7.2.11). Genes: proB (LPTSP4_06760, A0A2P2DX29)
  L-glutamate + ATP = L-glutamyl 5-phosphate + ADP [RHEA:14877]
Step 2 of 2: glutamate-5-semialdehyde dehydrogenase (EC 1.2.1.41). Genes: proA (LPTSP4_06770, A0A2P2DX12)
  L-glutamate 5-semialdehyde + phosphate + NADP(+) = L-glutamyl 5-phosphate + NADPH + H(+) [RHEA:19541]

Sub-pathway: L-proline from L-glutamate 5-semialdehyde
Step 1 of 1: pyrroline-5-carboxylate reductase (EC 1.5.1.2). Genes: proC (LPTSP4_10970, A0A2P2DY76)
  L-proline + NADP(+) = (S)-1-pyrroline-5-carboxylate + NADPH + 2 H(+) [RHEA:14109]
  L-proline + NAD(+) = (S)-1-pyrroline-5-carboxylate + NADH + 2 H(+) [RHEA:14105]
